Protein biosynthesis > ribosome biogenesis > small ribosomal subunit (SSU) > SSU proteome > component RPS24
Phyllostachys edulis, MapMan bin assignment (PLAZA 5.0)

Identifier: 17.1.3.1.25
Parent bin: Protein biosynthesis > ribosome biogenesis > small ribosomal subunit (SSU) > SSU proteome

Genes assigned to this bin (8):
PH02Gene09207, PH02Gene09210, PH02Gene15329, PH02Gene33412, PH02Gene40236, PH02Gene41899, PH02Gene45376, PH02Gene46066
